MapMan bin: Chromatin organisation > DNA methylation > ROS1-mediated DNA demethylation > ROS1-recruitment complex > component IDM2/IDM3
Species: Citrus clementina
Database: MapMan bin assignment (PLAZA 5.0)
Identifier: 12.5.3.2.3
Parent bin: Chromatin organisation > DNA methylation > ROS1-mediated DNA demethylation > ROS1-recruitment complex

Genes assigned to this bin (1):
- LOC18042426 (increased DNA methylation 3)
